Cell wall organisation > hemicellulose > arabinogalactan > biosynthesis > beta-1,3-arabinofuranosyltransferase (RAY)
Saccharum spontaneum, MapMan bin assignment (PLAZA 5.0)

Identifier: 21.2.5.1.4
Parent bin: Cell wall organisation > hemicellulose > arabinogalactan > biosynthesis

Genes assigned to this bin (3):
- Sspon.07G0004420-1A
- Sspon.07G0004420-2B
- Sspon.07G0004420-3C
